Organism: Trichophyton soudanense CBS 452.61. Proteins placed by automatic annotation (unreviewed entries).

Other members. Genes: H105_08210 (A0A022XFC8), H105_04722 (A0A022XRS6)

Pathway: selenocysteinyl-tRNA(Sec) biosynthesis (aminoacyl-trna biosynthesis) in Trichophyton soudanense CBS 452.61.
